Purine nucleoside salvage in Streptococcus pyogenes MGAS315

Class: Purine metabolism. Proteins placed by automatic annotation (unreviewed entries).

Member: purine-nucleoside phosphorylase (EC 2.4.2.1). Genes: punA (SpyM3_0611, A0A0H2UUN0)
  a purine 2'-deoxy-D-ribonucleoside + phosphate = a purine nucleobase + 2-deoxy-alpha-D-ribose 1-phosphate [RHEA:36431]
